Pathways of neurodegeneration - multiple diseases - Ochotona princeps (American pika) (part 2 of 2)
KEGG pathway opi05022
Organism: Ochotona princeps (American pika) (Eukaryotes > Animals > Mammals > Lagomorpha)
The steps and any description are KEGG's general ones. This genome's genes are matched to them by orthology.

Genes
NDUFA10 (101517444): NADH dehydrogenase [ubiquinone] 1 alpha subcomplex subunit 10, mitochondrial [K03954]
101516919: NADH dehydrogenase (ubiquinone) 1 alpha/beta subcomplex 1, acyl-carrier protein [K03955]
NDUFAB1 (101522479): acyl carrier protein, mitochondrial [K03955]
101522908: NADH dehydrogenase (ubiquinone) 1 alpha/beta subcomplex 1, acyl-carrier protein [K03955]
NDUFA11 (101523318): NADH dehydrogenase [ubiquinone] 1 alpha subcomplex subunit 11 [K03956]
NDUFB1 (101528550): NADH dehydrogenase [ubiquinone] 1 beta subcomplex subunit 1 [K03957]
105941651: NADH dehydrogenase (ubiquinone) 1 beta subcomplex subunit 1 [K03957]
NDUFB2 (101526600): NADH dehydrogenase [ubiquinone] 1 beta subcomplex subunit 2, mitochondrial [K03958]
NDUFB3 (101522263): NADH dehydrogenase [ubiquinone] 1 beta subcomplex subunit 3 [K03959]
NDUFB4 (101532825): NADH dehydrogenase [ubiquinone] 1 beta subcomplex subunit 4 [K03960]
NDUFB5 (101517919): NADH dehydrogenase [ubiquinone] 1 beta subcomplex subunit 5, mitochondrial isoform X1 [K03961]
NDUFB6 (101524227): NADH dehydrogenase [ubiquinone] 1 beta subcomplex subunit 6 isoform X1 [K03962]
NDUFB8 (101530589): NADH dehydrogenase [ubiquinone] 1 beta subcomplex subunit 8, mitochondrial [K03964]
NDUFB9 (101520490): NADH dehydrogenase [ubiquinone] 1 beta subcomplex subunit 9 isoform X1 [K03965]
NDUFB10 (101518340): NADH dehydrogenase [ubiquinone] 1 beta subcomplex subunit 10 [K03966]
NDUFC1 (101525361): NADH dehydrogenase [ubiquinone] 1 subunit C1, mitochondrial [K03967]
NDUFC2 (101525285): NADH dehydrogenase [ubiquinone] 1 subunit C2 isoform X1 [K03968]
CHRM1 (101526608): muscarinic acetylcholine receptor M1 [K04129]
CHRM3 (101529171): muscarinic acetylcholine receptor M3 [K04131]
CHRM5 (101526778): muscarinic acetylcholine receptor M5 [K04133]
GPR37 (101523791): prosaposin receptor [K04243]
PPP3CC (101520360): serine/threonine-protein phosphatase 2B catalytic subunit gamma isoform [K04348; EC 3.1.3.16]
PPP3CB (101525028): serine/threonine-protein phosphatase 2B catalytic subunit beta isoform isoform X2 [K04348; EC 3.1.3.16]
PPP3CA (101532074): serine/threonine-protein phosphatase 2B catalytic subunit alpha isoform isoform X1 [K04348; EC 3.1.3.16]
BDNF (101528222): brain-derived neurotrophic factor isoform X1 [K04355]
BRAF (101526188): serine/threonine-protein kinase B-raf isoform X2 [K04365; EC 2.7.11.1]
RAF1 (101534290): RAF proto-oncogene serine/threonine-protein kinase isoform X2 [K04366; EC 2.7.11.1]
MAP2K1 (101533612): dual specificity mitogen-activated protein kinase kinase 1 [K04368; EC 2.7.12.2]
MAP2K2 (101529486): dual specificity mitogen-activated protein kinase kinase 2 [K04369; EC 2.7.12.2]
105942099: LOW QUALITY PROTEIN: dual specificity mitogen-activated protein kinase kinase 2-like [K04369; EC 2.7.12.2]
101525427: mitogen-activated protein kinase 1 [K04371; EC 2.7.11.24]
MAPK3 (101530701): mitogen-activated protein kinase 3 isoform X1 [K04371; EC 2.7.11.24]
ATF4 (101521567): cyclic AMP-dependent transcription factor ATF-4 [K04374]
MAPT (101520785): microtubule-associated protein tau isoform X1 [K04380]
IL1A (101534324): interleukin-1 alpha [K04383]
AXIN2 (101522655): axin-2 isoform X1 [K04385]
FASLG (101528266): tumor necrosis factor ligand superfamily member 6 [K04389]
FAS (101528938): tumor necrosis factor receptor superfamily member 6 [K04390]
101527518: ras-related C3 botulinum toxin substrate 1-like [K04392]
RAC1 (101532428): ras-related C3 botulinum toxin substrate 1 [K04392]
CASP7 (101528295): caspase-7 [K04397; EC 3.4.22.60]
CASP8 (101521762): caspase-8 [K04398; EC 3.4.22.61]
CASP9 (101526499): caspase-9 [K04399; EC 3.4.22.62]
MAP3K10 (101517205): mitogen-activated protein kinase kinase kinase 10 [K04418; EC 2.7.11.25]
MAP3K5 (101530376): mitogen-activated protein kinase kinase kinase 5 [K04426; EC 2.7.11.25]
MAP2K7 (101518825): dual specificity mitogen-activated protein kinase kinase 7 isoform X1 [K04431; EC 2.7.12.2]
MAP2K3 (101517788): dual specificity mitogen-activated protein kinase kinase 3 [K04432; EC 2.7.12.2]
MAP2K6 (101519949): dual specificity mitogen-activated protein kinase kinase 6 [K04433; EC 2.7.12.2]
MAPK8 (101518695): mitogen-activated protein kinase 8 [K04440; EC 2.7.11.24]
MAPK9 (101524844): mitogen-activated protein kinase 9 isoform X1 [K04440; EC 2.7.11.24]
MAPK10 (101531453): mitogen-activated protein kinase 10 isoform X1 [K04440; EC 2.7.11.24]
MAPK11 (101524339): mitogen-activated protein kinase 11 [K04441; EC 2.7.11.24]
MAPK12 (101524571): mitogen-activated protein kinase 12 isoform X1 [K04441; EC 2.7.11.24]
MAPK14 (101525120): mitogen-activated protein kinase 14 isoform X1 [K04441; EC 2.7.11.24]
MAPK13 (101525684): mitogen-activated protein kinase 13 [K04441; EC 2.7.11.24]
DDIT3 (101525099): DNA damage-inducible transcript 3 protein [K04452]
CAMK2B (101519593): calcium/calmodulin-dependent protein kinase type II subunit beta [K04515; EC 2.7.11.17]
CAMK2D (101524356): calcium/calmodulin-dependent protein kinase type II subunit delta isoform X2 [K04515; EC 2.7.11.17]
CAMK2G (101528216): calcium/calmodulin-dependent protein kinase type II subunit gamma isoform X11 [K04515; EC 2.7.11.17]
CAMK2A (101535936): calcium/calmodulin-dependent protein kinase type II subunit alpha isoform X1 [K04515; EC 2.7.11.17]
IL1B (101529213): interleukin-1 beta [K04519]
APP (101518476): amyloid-beta precursor protein isoform X1 [K04520]
PSEN2 (101521444): presenilin-2 isoform X1 [K04522; EC 3.4.23.-]
SNCA (101526422): alpha-synuclein isoform X1 [K04528]
101521096: ubiquitin-conjugating enzyme E2 L3-like [K04552; EC 2.3.2.23]
UBE2L3 (101535789): ubiquitin-conjugating enzyme E2 L3 isoform X1 [K04552; EC 2.3.2.23]
UBE2L6 (101536580): ubiquitin/ISG15-conjugating enzyme E2 L6 [K04553; EC 2.3.2.23]
UBE2J2 (101521530): ubiquitin-conjugating enzyme E2 J2 isoform X1 [K04554; EC 2.3.2.23]
UBE2G2 (101519069): ubiquitin-conjugating enzyme E2 G2 [K04555; EC 2.3.2.23]
PRKN (101518416): LOW QUALITY PROTEIN: E3 ubiquitin-protein ligase parkin [K04556; EC 2.3.2.31]
SEPTIN5 (101524577): septin-5 [K04557]
SNCAIP (101516428): synphilin-1 [K04558]
HIP1 (101531738): huntingtin-interacting protein 1 isoform X1 [K04559]
STX1A (101522048): syntaxin-1A isoform X1 [K04560]
SOD1 (101525760): superoxide dismutase [Cu-Zn] isoform X1 [K04565; EC 1.15.1.1]
CCS (101522004): copper chaperone for superoxide dismutase [K04569]
BCL2L1 (101518143): bcl-2-like protein 1 [K04570]
NEFL (101525246): neurofilament light polypeptide [K04572]
NEFM (101522100): neurofilament medium polypeptide (neurofilament 3) [K04573]
NEFH (101529799): neurofilament heavy polypeptide [K04574]
ALS2 (101520466): alsin [K04575]
GRM1 (101516509): metabotropic glutamate receptor 1 isoform X1 [K04603]
GRM5 (101517326): metabotropic glutamate receptor 5 [K04604]
101517012: guanine nucleotide-binding protein G(q) subunit alpha [K04634]
101522786: intraflagellar transport protein 57 [K04638]
IFT57 (101526680): intraflagellar transport protein 57 [K04638]
HAP1 (101517619): LOW QUALITY PROTEIN: huntingtin-associated protein 1 [K04647]
DCTN1 (101534398): dynactin subunit 1 isoform X1 [K04648]
BID (101530204): LOW QUALITY PROTEIN: BH3-interacting domain death agonist [K04726]
RELA (101530066): transcription factor p65 [K04735]
CHRNA7 (101518087): neuronal acetylcholine receptor subunit alpha-7 [K04809]
CACNA1B (101523955): voltage-dependent N-type calcium channel subunit alpha-1B [K04849]
CACNA1C (101536063): voltage-dependent L-type calcium channel subunit alpha-1C isoform X1 [K04850]
CACNA1D (101524545): voltage-dependent L-type calcium channel subunit alpha-1D isoform X1 [K04851]
CACNA1F (101519864): voltage-dependent L-type calcium channel subunit alpha-1F isoform X1 [K04853]
CACNA1S (101529015): voltage-dependent L-type calcium channel subunit alpha-1S [K04857]
ITPR1 (101524859): inositol 1,4,5-trisphosphate receptor type 1 [K04958]
ITPR2 (101526097): inositol 1,4,5-trisphosphate receptor type 2 [K04959]
ITPR3 (101516441): inositol 1,4,5-trisphosphate receptor type 3 isoform X2 [K04960]
RYR1 (101521583): ryanodine receptor 1 [K04961]
RYR2 (101526944): ryanodine receptor 2 [K04962]
RYR3 (101532988): ryanodine receptor 3 [K04963]
TRPC3 (101531686): short transient receptor potential channel 3 isoform X3 [K04966]
SLC6A3 (101536711): solute carrier family 6 (neurotransmitter transporter, dopamine) member 3 [K05036]
TNFRSF1B (101523232): tumor necrosis factor receptor superfamily member 1B [K05141]
GRIA1 (101529951): glutamate receptor 1 isoform X2 [K05197]
GRIA2 (101529969): glutamate receptor 2 isoform X2 [K05198]
GRIA3 (101529293): glutamate receptor 3 isoform X1 [K05199]
GRIA4 (101529444): glutamate receptor 4 isoform X2 [K05200]
GRIN1 (101526017): glutamate receptor ionotropic, NMDA 1 isoform X2 [K05208]
GRIN2A (101527561): glutamate receptor ionotropic, NMDA 2A isoform X1 [K05209]
GRIN2B (101523627): glutamate receptor ionotropic, NMDA 2B [K05210]
GRIN2C (101536780): glutamate receptor ionotropic, NMDA 2C isoform X1 [K05211]
GRIN2D (101535807): glutamate receptor ionotropic, NMDA 2D [K05212]
IL6 (101531329): interleukin-6 precursor [K05405]
TBK1 (101524697): serine/threonine-protein kinase TBK1 [K05410; EC 2.7.11.10]
CSF1 (101530838): macrophage colony-stimulating factor 1 [K05453]
UCHL1 (101517628): ubiquitin carboxyl-terminal hydrolase isozyme L1 [K05611; EC 3.4.19.12]
PRNP (101521014): prion protein precursor [K05634]
PARK7 (101536129): Parkinson disease protein 7 [K05687; EC 3.5.1.124]
PINK1 (101521981): serine/threonine-protein kinase PINK1, mitochondrial [K05688; EC 2.7.11.1]
ATP2A1 (101528226): sarcoplasmic/endoplasmic reticulum calcium ATPase 1 isoform X1 [K05853; EC 7.2.2.10]
ATP2A2 (101534415): sarcoplasmic/endoplasmic reticulum calcium ATPase 2 [K05853; EC 7.2.2.10]
ATP2A3 (101534898): sarcoplasmic/endoplasmic reticulum calcium ATPase 3 [K05853; EC 7.2.2.10]
PLCB3 (101520538): 1-phosphatidylinositol 4,5-bisphosphate phosphodiesterase beta-3 isoform X2 [K05858; EC 3.1.4.11]
PLCB1 (101524349): 1-phosphatidylinositol 4,5-bisphosphate phosphodiesterase beta-1 isoform X1 [K05858; EC 3.1.4.11]
PLCB4 (101524739): 1-phosphatidylinositol 4,5-bisphosphate phosphodiesterase beta-4 isoform X1 [K05858; EC 3.1.4.11]
PLCB2 (101529337): 1-phosphatidylinositol 4,5-bisphosphate phosphodiesterase beta-2 [K05858; EC 3.1.4.11]
VDAC1 (101526482): voltage-dependent anion-selective channel protein 1 [K05862]
SLC25A31 (101522397): ADP/ATP translocase 4 [K05863]
SLC25A5 (101522638): ADP/ATP translocase 2 [K05863]
101523520: solute carrier family 25 (mitochondrial adenine nucleotide translocator), member 4/5/6/31 [K05863]
SLC25A4 (101530424): ADP/ATP translocase 1 [K05863]
PPID (101531603): peptidyl-prolyl cis-trans isomerase D [K05864; EC 5.2.1.8]
MFN2 (101523963): mitofusin-2 [K06030; EC 3.6.5.-]
PPP3R1 (101516165): calcineurin subunit B type 1 isoform X1 [K06268]
PPP3R2 (101517961): calcineurin subunit B type 2 [K06268]
ADRM1 (101527302): proteasomal ubiquitin receptor ADRM1 isoform X1 [K06691]
PSMD9 (101517437): 26S proteasome non-ATPase regulatory subunit 9 isoform X1 [K06693]
MTOR (101525384): serine/threonine-protein kinase mTOR [K07203; EC 2.7.11.1]
101516885: tubulin alpha-1C chain-like [K07374]
101520486: tubulin alpha-3 chain-like [K07374]
TUBA8 (101521602): tubulin alpha-8 chain [K07374]
TUBAL3 (101526001): tubulin alpha chain-like 3 [K07374]
101529344: tubulin alpha-3 chain [K07374]
101531192: tubulin alpha-8 chain-like [K07374]
101533567: tubulin alpha-1 chain [K07374]
TUBA4A (101535732): tubulin alpha-4A chain isoform X1 [K07374]
101517767: tubulin beta-2A chain isoform X5 [K07375]
TUBB4A (101521021): tubulin beta-4A chain isoform X3 [K07375]
TUBB6 (101523267): tubulin beta-6 chain isoform X1 [K07375]
TUBB2A (101525225): tubulin beta-2A chain-like [K07375]
TUBB4B (101525620): tubulin beta-4B chain [K07375]
TUBB1 (101530032): tubulin beta-1 chain [K07375]
TUBB (101530329): tubulin beta chain isoform X1 [K07375]
TUBB3 (101536417): tubulin beta-3 chain [K07375]
PRPH (101536720): peripherin [K07607]
KRAS (101534080): GTPase KRas isoform X1 [K07827]
NRAS (101524465): GTPase NRas [K07828]
RAB1A (101517798): ras-related protein Rab-1A isoform X1 [K07874]
RAB5A (101522222): ras-related protein Rab-5A isoform X1 [K07887]
RAB8A (101534581): ras-related protein Rab-8A isoform X1 [K07901]
RAB39B (101530256): ras-related protein Rab-39B [K07925]
NOX1 (101535940): NADPH oxidase 1 isoform X1 [K08008]
ULK2 (101536556): serine/threonine-protein kinase ULK2 [K08269; EC 2.7.11.1]
ATG13 (101529120): autophagy-related protein 13 isoform X1 [K08331]
PIK3R4 (101525518): phosphoinositide 3-kinase regulatory subunit 4 [K08333; EC 2.7.11.1]
BECN2 (101525966): beclin-2 [K08334]
BECN1 (101531849): beclin-1 isoform X1 [K08334]
HTRA2 (101517086): serine protease HTRA2, mitochondrial isoform X1 [K08669; EC 3.4.21.108]
HSD17B10 (101529823): 3-hydroxyacyl-CoA dehydrogenase type-2 isoform X1 [K08683; EC 1.1.1.35, 1.1.1.178]
101519014: cytochrome c [K08738]
101526617: cytochrome c [K08738]
101527226: cytochrome c [K08738]
105941493: cytochrome c [K08738]
105941968: cytochrome c [K08738]
LRRK2 (101517270): leucine-rich repeat serine/threonine-protein kinase 2 [K08844; EC 2.7.11.1]
ARAF (101529871): serine/threonine-protein kinase A-Raf [K08845; EC 2.7.11.1]
ERN1 (101526751): serine/threonine-protein kinase/endoribonuclease IRE1 [K08852; EC 2.7.11.1, 3.1.26.-]
EIF2AK3 (101527487): eukaryotic translation initiation factor 2-alpha kinase 3 [K08860; EC 2.7.11.1]
101516511: casein kinase I-like [K08957; EC 2.7.11.1]
101516751: casein kinase I-like [K08957; EC 2.7.11.1]
CSNK1A1 (101518228): casein kinase I isoform X1 [K08957; EC 2.7.11.1]
101519529: casein kinase I-like [K08957; EC 2.7.11.1]
101519787: casein kinase I-like [K08957; EC 2.7.11.1]
101520021: casein kinase I-like [K08957; EC 2.7.11.1]
101522229: casein kinase I-like [K08957; EC 2.7.11.1]
101530428: casein kinase I-like [K08957; EC 2.7.11.1]
101530782: casein kinase I-like [K08957; EC 2.7.11.1]
101532141: LOW QUALITY PROTEIN: casein kinase I-like [K08957; EC 2.7.11.1]
101534687: casein kinase I-like [K08957; EC 2.7.11.1]
101535269: casein kinase I-like [K08957; EC 2.7.11.1]
CSNK1E (101525679): casein kinase I isoform X1 [K08960; EC 2.7.11.1]
XBP1 (101536694): LOW QUALITY PROTEIN: X-box-binding protein 1 [K09027]
ATF6 (101524018): LOW QUALITY PROTEIN: cyclic AMP-dependent transcription factor ATF-6 alpha [K09054]
TRAP1 (101535539): TNF receptor-associated protein 1 [K09488]
HSPA5 (101516293): endoplasmic reticulum chaperone BiP [K09490; EC 5.6.1.10]
PPIF (101534950): peptidyl-prolyl cis-trans isomerase F, mitochondrial [K09565; EC 5.2.1.8]
KIF5B (101520184): kinesin-1 heavy chain [K10396; EC 5.6.1.3]
KIF5C (101524443): kinesin heavy chain [K10396; EC 5.6.1.3]
KIF5A (101526470): kinesin heavy chain isoform X1 [K10396; EC 5.6.1.3]
KLC4 (101519202): kinesin light chain 4 [K10407]
KLC1 (101520254): kinesin light chain 1 [K10407]
KLC3 (101521355): kinesin light chain 3 [K10407]
KLC2 (101525146): kinesin light chain 2 isoform X2 [K10407]
DNAH3 (101518629): dynein axonemal heavy chain [K10408]
DNAH17 (101521579): dynein axonemal heavy chain [K10408]
DNAH6 (101521640): dynein axonemal heavy chain [K10408]
DNAH1 (101522110): dynein axonemal heavy chain [K10408]
DNAH10 (101523076): dynein axonemal heavy chain [K10408]
DNAH8 (101525121): dynein axonemal heavy chain [K10408]
DNAH7 (101525233): dynein axonemal heavy chain [K10408]
DNAH12 (101526227): dynein axonemal heavy chain [K10408]
DNAH2 (101527591): dynein axonemal heavy chain [K10408]
DNAH9 (101530645): dynein axonemal heavy chain [K10408]
DNAH14 (101530669): dynein axonemal heavy chain [K10408]
DNAH11 (101531572): dynein axonemal heavy chain [K10408]
DNAH5 (101534301): dynein axonemal heavy chain [K10408]
DNAI1 (101525254): dynein axonemal intermediate chain 1 [K10409]
DNALI1 (101527491): dynein axonemal light intermediate chain 1 [K10410]
DNAL1 (101531090): dynein axonemal light chain 1 [K10411]
DNAL4 (101523133): dynein axonemal light chain 4 [K10412]
DCTN2 (101525742): dynactin subunit 2 isoform X1 [K10424]
DCTN3 (101517300): dynactin subunit 3 isoform X2 [K10425]
DCTN4 (101534314): dynactin subunit 4 isoform X1 [K10426]
DCTN5 (101522723): dynactin subunit 5 [K10427]
DCTN6 (101531034): dynactin subunit 6 isoform X3 [K10428]
MAP1LC3C (101525725): microtubule-associated proteins 1A/1B light chain 3C [K10435]
MAP1LC3A (101526157): microtubule-associated proteins 1A/1B light chain 3A isoform X2 [K10435]
MAP1LC3B (101531578): microtubule-associated proteins 1A/1B light chain 3B [K10435]
UBE2G1 (105942283): ubiquitin-conjugating enzyme E2 G1 [K10575; EC 2.3.2.23]
UBE2J1 (101535344): ubiquitin-conjugating enzyme E2 J1 isoform X1 [K10578; EC 2.3.2.23]
UBA7 (101528777): ubiquitin-like modifier-activating enzyme 7 [K10698; EC 6.2.1.45]
VAPB (101524090): vesicle-associated membrane protein-associated protein B/C [K10707]
101522128: LOW QUALITY PROTEIN: 26S proteasome complex subunit SEM1-like [K10881]
101527416: 26S proteasome complex subunit SEM1-like [K10881]
SEM1 (101536570): 26S proteasome complex subunit SEM1 [K10881]
DNAI2 (101528172): dynein axonemal intermediate chain 2 [K11143]
NDUFB11 (101527720): NADH dehydrogenase [ubiquinone] 1 beta subcomplex subunit 11, mitochondrial isoform X2 [K11351]
NDUFA12 (101518780): NADH dehydrogenase [ubiquinone] 1 alpha subcomplex subunit 12 [K11352]
NDUFA13 (101526271): NADH dehydrogenase [ubiquinone] 1 alpha subcomplex subunit 13 [K11353]
TOMM40L (101517079): mitochondrial import receptor subunit TOM40 [K11518]
TOMM40 (101522598): mitochondrial import receptor subunit TOM40 [K11518]
DERL1 (101517959): Derlin-1 [K11519]
118758554: Derlin-1 [K11519]
CDK5R1 (101530475): cyclin-dependent kinase 5 activator 1 [K11716]
DLG4 (101517434): disks large homolog 4 isoform X1 [K11828]
ATXN3 (101535202): ataxin-3 isoform X1 [K11863; EC 3.4.22.-]
PTGS2 (101536557): prostaglandin G/H synthase 2 [K11987; EC 1.14.99.1]
CHMP2B (101529730): charged multivesicular body protein 2b [K12192]
TANK (101524998): TRAF family member-associated NF-kappa-B activator isoform X1 [K12650]
FUS (101521802): RNA-binding protein FUS [K13098]
NOS1 (101522087): nitric oxide synthase, brain isoform X2 [K13240; EC 1.14.13.39]
NOS2 (101535394): nitric oxide synthase, inducible [K13241; EC 1.14.13.39]
VCP (101535912): transitional endoplasmic reticulum ATPase [K13525]
BAK1 (101516199): bcl-2 homologous antagonist/killer [K14021]
SQSTM1 (101524376): sequestosome-1 isoform X1 [K14381]
101518154: voltage-dependent anion-selective channel protein 2-like isoform X2 [K15040]
VDAC2 (101532282): voltage-dependent anion-selective channel protein 2 [K15040]
VDAC3 (101516372): voltage-dependent anion-selective channel protein 3 isoform X2 [K15041]
PDYN (101534059): proenkephalin-B [K15840]
ACTR1A (101518367): alpha-centractin isoform X1 [K16575]
ACTR1B (101535627): beta-centractin [K16575]
RB1CC1 (101534452): RB1-inducible coiled-coil protein 1 isoform X1 [K17589]
ZFYVE1 (101533634): zinc finger FYVE domain-containing protein 1 isoform X1 [K17603]
ATG14 (101535104): beclin 1-associated autophagy-related key regulator [K17889]
ATG2B (101522716): autophagy-related protein 2 homolog B [K17906]
ATG2A (101536047): autophagy-related protein 2 homolog A isoform X1 [K17906]
WIPI1 (101521256): WD repeat domain phosphoinositide-interacting protein 1 [K17908]
WIPI2 (101529648): WD repeat domain phosphoinositide-interacting protein 2 isoform X1 [K17908]
AMBRA1 (101529943): activating molecule in BECN1-regulated autophagy protein 1 isoform X1 [K17985]
SPG11 (101519828): spatacsin [K19026]
PRKCB (101523439): protein kinase C beta type isoform X1 [K19662; EC 2.7.11.13]
PRKCG (101534827): protein kinase C gamma type isoform X1 [K19663; EC 2.7.11.13]
AGER (101535661): advanced glycosylation end product-specific receptor [K19722]
ATG101 (101518211): autophagy-related protein 101 [K19730]
OPTN (101518990): LOW QUALITY PROTEIN: optineurin [K19946]
SIGMAR1 (101516894): sigma non-opioid intracellular receptor [K20719]
MCU (101519117): calcium uniporter protein, mitochondrial [K20858]
NRBF2 (101532281): nuclear receptor-binding factor 2 isoform X1 [K21246]
MFN1 (101530792): mitofusin 1 [K21356; EC 3.6.5.-]
ULK1 (101521994): serine/threonine-protein kinase ULK1 isoform X2 [K21357; EC 2.7.11.1]
CYBB (101520179): cytochrome b-245 heavy chain [K21421; EC 1.-.-.-]
NOX4 (101516761): NADPH oxidase 4 isoform X1 [K21423; EC 1.6.3.-]
FIG4 (101522284): phosphatidylinositol 3,5-bisphosphate 5-phosphatase [K22913; EC 3.1.3.-]
TARDBP (101531132): TAR DNA-binding protein 43 [K23600]
C9orf72 (101525253): guanine nucleotide exchange C9orf72 homolog [K23609]
WDR41 (101526409): WD repeat-containing protein 41 [K23610]
SMCR8 (101534190): guanine nucleotide exchange protein SMCR8 [K23611]
ATXN1 (101518010): ataxin-1 [K23616]
ATXN1L (101535278): ataxin-1 [K23616]
ATXN2L (101529451): ataxin-2 [K23625]
ATXN2 (101531380): ataxin-2 [K23625]
SPTBN2 (101520460): spectrin beta, non-erythrocytic 2 [K23932]
